Ribosome 50S subunit in Lelliottia steviae LST-1

Genome GCF_015209785.1 (Gammaproteobacteria); 33 of 33 orthologous groups present.

- RplA, Ribosomal protein L1 (COG0081): INR88_RS13820 (WP_062568393.1, 234 aa)
- RplB, Ribosomal protein L2 (COG0090): INR88_RS00040 (WP_036974212.1, 274 aa)
- RplC, Ribosomal protein L3 (COG0087): INR88_RS00025 (WP_036974218.1, 211 aa)
- RplD, Ribosomal protein L4 (COG0088): INR88_RS00030 (WP_062568199.1, 201 aa)
- RplE, Ribosomal protein L5 (COG0094): INR88_RS14165 (WP_010392500.1, 179 aa)
- RplF, Ribosomal protein L6P/L9E (COG0097): INR88_RS14150 (WP_062568278.1, 177 aa)
- RplI, Ribosomal protein L9 (COG0359): INR88_RS01560 (WP_062567345.1, 150 aa)
- RplJ, Ribosomal protein L10 (COG0244): INR88_RS13815 (WP_062568392.1, 164 aa)
- RplK, Ribosomal protein L11 (COG0080): INR88_RS13825 (WP_054554827.1, 142 aa)
- RplL, Ribosomal protein L7/L12 (COG0222): INR88_RS13810 (WP_062568391.1, 120 aa)
- RplM, Ribosomal protein L13 (COG0102): INR88_RS13205 (WP_062568574.1, 142 aa)
- RplN, Ribosomal protein L14 (COG0093): INR88_RS14175 (WP_058031680.1, 122 aa)
- RplO, Ribosomal protein L15 (COG0200): INR88_RS14130 (WP_036974015.1, 144 aa)
- RplP, Ribosomal protein L16/L10AE (COG0197): INR88_RS00060 (WP_036974208.1, 137 aa)
- RplQ, Ribosomal protein L17 (COG0203): INR88_RS14095 (WP_004589197.1, 133 aa)
- RplR, Ribosomal protein L18 (COG0256): INR88_RS14145 (WP_062568277.1, 116 aa)
- RplS, Ribosomal protein L19 (COG0335): INR88_RS04570 (WP_004587324.1, 119 aa)
- RplT, Ribosomal protein L20 (COG0292): INR88_RS07645 (WP_062569157.1, 119 aa)
- RplU, Ribosomal protein L21 (COG0261): INR88_RS02095 (WP_036965957.1, 103 aa)
- RplV, Ribosomal protein L22 (COG0091): INR88_RS00050 (WP_055016519.1, 110 aa)
- RplW, Ribosomal protein L23 (COG0089): INR88_RS00035 (WP_054552368.1, 100 aa)
- RplX, Ribosomal protein L24 (COG0198): INR88_RS14170 (WP_036974032.1, 104 aa)
- RplY, Ribosomal protein L25 (general stress protein Ctc) (COG1825): INR88_RS05140 (WP_062570663.1, 202 aa)
- RpmA, Ribosomal protein L27 (COG0211): INR88_RS02100 (WP_054551015.1, 85 aa)
- RpmB, Ribosomal protein L28 (COG0227): INR88_RS01535 (WP_036973115.1, 78 aa)
- RpmC, Ribosomal protein L29 (COG0255): INR88_RS00065 (WP_004588692.1, 63 aa)
- RpmD, Ribosomal protein L30/L7E (COG1841): INR88_RS14135 (WP_016710201.1, 60 aa)
- RpmE, Ribosomal protein L31 (COG0254): INR88_RS01150 (WP_036973208.1, 71 aa)
- RpmF, Ribosomal protein L32 (COG0333): INR88_RS08100 (WP_062569235.1, 56 aa)
- RpmG, Ribosomal protein L33 (COG0267): INR88_RS01540 (WP_022946036.1, 51 aa)
- RpmH, Ribosomal protein L34 (COG0230): INR88_RS15625 (WP_045980711.1, 44 aa)
- RpmI, Ribosomal protein L35 (COG0291): INR88_RS07650 (WP_054554888.1, 66 aa)
- RpmJ, Ribosomal protein L36 (COG0257): INR88_RS14120 (WP_002959476.1, 37 aa)
